Organism: Xenopus tropicalis

Inferred computationally, by protein orthology, from the curated human pathway; names of forms and residue numbers follow that pathway's proteins.

Steps (the source gives no order):

Step 1: Follitropin is a heterodimer
CGA {glycosylated residue at 76, glycosylated residue at 102} + FSHB -> Follitropin
Takes place in: extracellular region
Activators (+): ACTIV
Inhibited by: INHIB
Where:
  Follitropin = complex of CGA {glycosylated residue at 76, glycosylated residue at 102}, FSHB
  ACTIV = any of homoINHB, heteroINHB
  homoINHB = any of INHBA dimer, INHBB dimer, INHBC dimer, INHBE dimer
  INHBA dimer = complex of 2 INHBA
  INHBB dimer = complex of 2 INHBB
  INHBC dimer = complex of 2 inhbc.2(237-352)
  INHBE dimer = complex of 2 inhbc.2(237-350)
  heteroINHB = complex of 2 INHBs
  INHBs = any of INHBA, INHBB, inhbc.2(237-352)
  INHIB = complex of INHA, INHBs
References, PMID: 16885530, 6774759

Step 2: Thyrotropin is a heterodimer
TSHB + CGA {glycosylated residue at 76, glycosylated residue at 102} -> Thyrotropin
Takes place in: extracellular region
Where:
  Thyrotropin = complex of TSHB, CGA {glycosylated residue at 76, glycosylated residue at 102}
References, PMID: 7215288

Participating genes (7): cga, fshb, inha, inhba, inhbb, inhbc.2, tshb

Pathway: Glycoprotein hormones
Reactome R-XTR-209822

Parent pathway: Peptide hormone biosynthesis

References, PMID: 6267989, 6286817